Nucleotide excision repair - Streptomyces bathyalis
KEGG pathway sbat03420
Organism: Streptomyces bathyalis (Prokaryotes > Bacteria > Actinomycetota > Streptomyces)
Derived from the reference map by orthology, which does not show that the pathway is active here.
Class: Genetic Information Processing > Replication and repair

[Genes]
  mfd (G4Z16_21030): transcription-repair coupling factor [K03723; EC 5.6.2.4]
  uvrA (G4Z16_26910): excinuclease ABC subunit UvrA [K03701]
  uvrB (G4Z16_26885): excinuclease ABC subunit UvrB [K03702]
  uvrC (G4Z16_26925): excinuclease ABC subunit UvrC [K03703]
  G4Z16_10155: ATP-dependent DNA helicase UvrD2 [K03657; EC 5.6.2.4]
  G4Z16_10175: ATP-dependent helicase [K03657; EC 5.6.2.4]
  pcrA (G4Z16_11680): DNA helicase PcrA [K03657; EC 5.6.2.4]
  polA (G4Z16_26750): DNA polymerase I [K02335; EC 2.7.7.7]
  ligA (G4Z16_08420): NAD-dependent DNA ligase LigA [K01972; EC 6.5.1.2]
  G4Z16_19340: DEAD/DEAH box helicase [K10843; EC 5.6.2.4]
